Medtr2g080010 targets
Medicago truncatula, PlantRegMap

Method: promoter motif matches that lie in conserved elements or pass the FunTFBS conservation filter

Targets with a functional binding site (FunTFBS) (42):
Medtr0004s0510 Medtr1g017950 Medtr1g022080 Medtr1g063380 Medtr1g066810 Medtr1g104520 Medtr1g111400 Medtr2g011730 Medtr2g028795 Medtr2g069060 Medtr3g013820 Medtr3g013920 Medtr3g053130 Medtr3g088870 Medtr3g093490 Medtr3g111940 Medtr3g111950 Medtr4g021865 Medtr4g064350 Medtr4g084970 Medtr4g109910 Medtr4g124000 Medtr5g021020 Medtr5g061550 Medtr6g008210
Medtr6g027010 Medtr6g043700 Medtr6g070890 Medtr7g028940 Medtr7g080610 Medtr7g083080 Medtr7g096420 Medtr7g097000 Medtr7g108150 Medtr8g011780 Medtr8g027385 Medtr8g074335 Medtr8g104270 Medtr8g464460 Medtr8g466040 Medtr8g466390 Medtr8g469630

Targets with a motif in a conserved element (195):
Medtr3g088160, Medtr3g072610, Medtr2g097463, Medtr7g028415, Medtr7g068250, Medtr0050s0240, Medtr5g061610, Medtr7g028442, Medtr3g101090, Medtr7g451280, Medtr3g082340, Medtr7g011490, Medtr4g007470, Medtr6g007700, Medtr1g069545, Medtr1g476030, Medtr3g115220, Medtr5g031610, Medtr4g061650, Medtr8g010600, Medtr7g081660, Medtr4g097540, Medtr5g015840, Medtr3g448490, Medtr3g462740,
Medtr1g063170, Medtr4g014840, Medtr7g024980, Medtr3g113210, Medtr2g081300, Medtr2g024050, Medtr1g083295, Medtr4g082910, Medtr0262s0050, Medtr1g099390, Medtr2g047848, Medtr2g100250, Medtr3g034410, Medtr7g028710, Medtr1g031310, Medtr3g009200, Medtr8g461400, Medtr1g016480, Medtr7g009440, Medtr2g090735, Medtr3g435560, Medtr2g005740, Medtr7g069430, Medtr7g087170, Medtr3g467420,
Medtr3g107800, Medtr4g102810, Medtr3g461520, Medtr3g068030, Medtr8g077360, Medtr5g006200, Medtr1g018420, Medtr4g007550, Medtr5g093270, Medtr4g008310, Medtr2g090220, Medtr3g025570, Medtr3g025350, Medtr7g060460, Medtr5g061620, Medtr3g026785, Medtr4g133850, Medtr1g009270, Medtr1g009240, Medtr7g090560, Medtr0094s0110, Medtr0082s0290, Medtr4g017180, Medtr3g052970, Medtr4g124650,
Medtr4g059720, Medtr2g090185, Medtr8g072380, Medtr2g010960, Medtr1g108790, Medtr3g088765, Medtr2g104410, Medtr3g051220, Medtr6g028030, Medtr3g064097, Medtr5g035040, Medtr8g012490, Medtr8g089020, Medtr0370s0010, Medtr8g432580, Medtr8g024250, Medtr1g107410, Medtr2g081440, Medtr5g035050, Medtr8g464210, Medtr4g102700, Medtr5g080060, Medtr4g079210, Medtr4g068475, Medtr7g106090,
Medtr4g485590, Medtr7g113790, Medtr3g117390, Medtr2g019480, Medtr4g123543, Medtr4g129780, Medtr1g112700, Medtr2g078280, Medtr8g023610, Medtr2g013890, Medtr7g094010, Medtr1g104513, Medtr5g091760, Medtr2g063010, Medtr2g024010, Medtr7g085260, Medtr1g105305, Medtr2g023910, Medtr5g081100, Medtr8g077420, Medtr8g023390, Medtr6g082960, Medtr4g068220, Medtr1g051520, Medtr0082s0280,
Medtr2g011350, Medtr3g008860, Medtr2g080030, Medtr8g098915, Medtr3g015610, Medtr1g090707, Medtr1g112250, Medtr4g094522, Medtr8g069820, Medtr6g013530, Medtr5g038570, Medtr3g106850, Medtr7g102870, Medtr5g024977, Medtr7g024900, Medtr4g116190, Medtr1g073420, Medtr4g051830, Medtr2g077990, Medtr2g018890, Medtr2g091035, Medtr3g112160, Medtr2g066120, Medtr1g050512, Medtr7g068290,
Medtr8g077380, Medtr1g054750, Medtr1g109570, Medtr3g090760, Medtr4g058000, Medtr4g005230, Medtr0002s1270, Medtr7g105810, Medtr5g009420, Medtr2g019190, Medtr3g073550, Medtr1g094145, Medtr3g077120, Medtr4g131400, Medtr4g090580, Medtr2g081350, Medtr4g102910, Medtr7g021930, Medtr6g007713, Medtr4g102900, Medtr2g034880, Medtr7g086630, Medtr3g055990, Medtr6g016855, Medtr3g072890,
Medtr2g017970, Medtr1g034390, Medtr4g015600, Medtr4g064150, Medtr6g084090, Medtr4g074210, Medtr6g016360, Medtr4g036090, Medtr8g013030, Medtr8g074330, Medtr3g075230, Medtr2g024030, Medtr4g036880, Medtr7g106860, Medtr2g013650, Medtr0082s0230, Medtr3g050420, Medtr2g100600, Medtr1g107405, Medtr1g089280
